L-methionine biosynthesis via de novo pathway in Pontixanthobacter luteolus

Class: Amino-acid biosynthesis. Proteins placed by automatic annotation (unreviewed entries).

Sub-pathway: L-homocysteine from O-succinyl-L-homoserine
Step 1 of 1. Genes: metZ (GRI43_02310, A0A6I4UXE2)
  O-succinyl-L-homoserine + hydrogen sulfide = L-homocysteine + succinate [RHEA:27826]

Sub-pathway: L-homoserine from L-aspartate
Step 1 of 3: aspartate kinase (EC 2.7.2.4). Genes: GRI43_12385 (A0A6I4V579)
  L-aspartate + ATP = 4-phospho-L-aspartate + ADP [RHEA:23776]
Step 2 of 3: aspartate-semialdehyde dehydrogenase (EC 1.2.1.11). Genes: asd (GRI43_03145, A0A6I4UWW9)
  L-aspartate 4-semialdehyde + phosphate + NADP(+) = 4-phospho-L-aspartate + NADPH + H(+) [RHEA:24284]

Sub-pathway: O-acetyl-L-homoserine from L-homoserine
Step 1 of 1: homoserine O-acetyltransferase (EC 2.3.1.31). Genes: metXA (GRI43_13270, A0A6I4V6C1)
  L-homoserine + acetyl-CoA = O-acetyl-L-homoserine + CoA [RHEA:13701]

Not placed at a step:
Other members. Genes: GRI43_11610 (A0A6I4V3U9)
